A KEGG organism pathway
Organism: Thalassotalea psychrophila (Prokaryotes > Bacteria > other Gammaproteobacteria > Thalassotalea)
Projected from a reference pathway through KEGG orthologs, so not all of it need apply to this organism.
Only part of this genome's gene assignments is listed here.

Genes
- RGQ13_12440: helix-hairpin-helix domain-containing protein [K01972; EC 6.5.1.2]
- polA (RGQ13_00265): (GenBank) DNA polymerase I [K02335; EC 2.7.7.7]
- uvrD (RGQ13_17810): (GenBank) DNA helicase II [K03657; EC 5.6.2.4]
- uvrA (RGQ13_17315): excinuclease ABC subunit A [K03701]
- uvrB (RGQ13_10880): excinuclease ABC subunit B [K03702]
- uvrC (RGQ13_09885): excinuclease ABC subunit C [K03703]
- mfd (RGQ13_06740): (GenBank) transcription-repair coupling factor [K03723; EC 5.6.2.4]

Name of this pathway: Nucleotide excision repair - Thalassotalea psychrophila
KEGG pathway tpsy03420
Class: Genetic Information Processing > Replication and repair

Nucleotide excision repair (NER) is a mechanism to recognize and repair bulky DNA damage caused by compounds, environmental carcinogens, and exposure to UV-light. In humans hereditary defects in the NER pathway are linked to at least three diseases: xeroderma pigmentosum (XP), Cockayne syndrome (CS), and trichothiodystrophy (TTD). The repair of damaged DNA involves at least 30 polypeptides within two different sub-pathways of NER known as transcription-coupled repair (TCR-NER) and global genome repair (GGR-NER). TCR refers to the expedited repair of lesions located in the actively transcribed strand of genes by RNA polymerase II (RNAP II). In GGR-NER the first step of damage recognition involves XPC-hHR23B complex together with XPE complex (in prokaryotes, uvrAB complex). The following steps of GGR-NER and TCR-NER are similar.
